Malonyl-CoA biosynthesis in Saccharopolyspora hordei

Class: Lipid metabolism. Proteins placed by automatic annotation (unreviewed entries).

Sub-pathway: malonyl-CoA from acetyl-CoA
Step 1 of 1: acetyl-CoA carboxytransferase (EC 2.1.3.15). Genes: HNR68_003728 (A0A853AM24)
  N(6)-carboxybiotinyl-L-lysyl-[protein] + acetyl-CoA = N(6)-biotinyl-L-lysyl-[protein] + malonyl-CoA [RHEA:54728]
